Organism: Streptomyces sparsogenes DSM 40356. Proteins placed by automatic annotation (unreviewed entries).

Other members. Genes: SPAR_10050 (A0A1R1SMS9), SPAR_04386 (A0A1R1SR94)

Pathway: mycobactin biosynthesis (siderophore biosynthesis) in Streptomyces sparsogenes DSM 40356.
